Taurine and hypotaurine metabolism in unclassified Bacteroides (metagenomic species pangenome msp_0875)
Subsystem of Gut microbiome atlas model msp_0875, a genome-scale metabolic model of unclassified Bacteroides (metagenomic species pangenome msp_0875). It holds 3 reactions.
The model file names no subsystems; reactions are grouped by the subsystem or pathway that their identifiers have in BiGG, VMH, KEGG or MetaCyc, so a group may be only a fragment of its pathway.

reaction | equation | compartment | EC | gene rule | PMID
rxn00173: Acetyl-CoA:orthophosphate acetyltransferase | Phosphate + Acetyl-CoA + H+ <=> CoA + Acetylphosphate | cytosol | 2.3.1.8 | - | -
rxn00225: ATP:acetate phosphotransferase | ADP + Acetylphosphate => ATP + Acetate + H+ | cytosol | 2.7.2.1, 2.7.2.15 | - | -
rxn01758 | H2O + NAD + 3-Sulfinoalanine => NADH + H+ + L-Cysteate | cytosol | - | - | -